Pathway: DNA replication - Phytohabitans suffuscus
KEGG pathway psuu03030
Organism: Phytohabitans suffuscus (Prokaryotes > Bacteria > Actinomycetota > Phytohabitans)
The steps and any description are KEGG's general ones. This genome's genes are matched to them by orthology.
Class: Genetic Information Processing > Replication and repair

## Genes
  Psuf_061810: hypothetical protein [K02342; EC 2.7.7.7]
  Psuf_067220: DNA polymerase III subunit epsilon [K02342; EC 2.7.7.7]
  dnaQ (Psuf_012910): DNA polymerase III subunit epsilon [K02342; EC 2.7.7.7]
  dnaE (Psuf_057000): DNA polymerase III subunit alpha [K02337; EC 2.7.7.7]
  Psuf_030390: hypothetical protein [K02343; EC 2.7.7.7]
  holB (Psuf_037580): DNA polymerase III subunit delta' [K02341; EC 2.7.7.7]
  holA (Psuf_017480): hypothetical protein [K02340; EC 2.7.7.7]
  dnaN (Psuf_032350): DNA polymerase III subunit beta [K02338; EC 2.7.7.7]
  dnaB (Psuf_032790): replicative DNA helicase [K02314; EC 5.6.2.3]
  Psuf_030520: hypothetical protein [K02314; EC 5.6.2.3]
  dnaG (Psuf_015910): DNA primase [K02316; EC 2.7.7.101]
  ssb (Psuf_032740): single-stranded DNA-binding protein [K03111]
  Psuf_046130: hypothetical protein [K03111]
  rnhA (Psuf_020300): ribonuclease H [K03469; EC 3.1.26.4]
  Psuf_014000: hypothetical protein [K22316; EC 3.1.26.4, 3.1.3.73]
  Psuf_014010: hypothetical protein [K22316; EC 3.1.26.4, 3.1.3.73]
  Psuf_062100: DNA polymerase (POL I) [K02335; EC 2.7.7.7]
  ligA (Psuf_047720): DNA ligase A [K01972; EC 6.5.1.2]
  ligA2 (Psuf_084760): DNA ligase 2 [K01972; EC 6.5.1.2]
